RNA processing > organelle machinery > RNA modification > C-to-U RNA editing > PPR-type RNA editing factor activities > RNA editing factor (MEF1)
Oryza brachyantha, MapMan bin assignment (PLAZA 5.0)

Identifier: 16.11.3.3.4.3
Parent bin: RNA processing > organelle machinery > RNA modification > C-to-U RNA editing > PPR-type RNA editing factor activities

Genes assigned to this bin (1):
- OB01G33930
